Protein modification > lipidation > Cys-linked prenylation > type-I protein prenyltransferase heterodimer > subunit alpha
Anthoceros agrestis, MapMan bin assignment (PLAZA 5.0)

Identifier: 18.3.2.1.1
Parent bin: Protein modification > lipidation > Cys-linked prenylation > type-I protein prenyltransferase heterodimer

Genes assigned to this bin (2):
- AagrBONN_evm.TU.Sc2ySwM_117.2773
- AagrBONN_evm.TU.Sc2ySwM_228.2319
